Other types of O-glycan biosynthesis - Cucurbita pepo subsp. pepo (vegetable marrow)
KEGG pathway cpep00514
Organism: Cucurbita pepo subsp. pepo (vegetable marrow) (Eukaryotes > Plants > Eudicots > Cucumber family)
The steps and any description are KEGG's general ones. This genome's genes are matched to them by orthology.
Class: Metabolism > Glycan biosynthesis and metabolism

Reactions
- GDP-L-fucose + [Protein]-L-serine <=> GDP + G13052 (R09295, EC 2.4.1.221). Catalysed by peptide-O-fucosyltransferase: 111785661, 111807561, 111790173.
- UDP-N-acetyl-D-glucosamine + [Protein]-L-serine <=> UDP + G12573 (R09304, EC 2.4.1.255). Catalysed by protein O-GlcNAc transferase: SPY (111781488), 111779893, SEC (111793259), 111803489.

Other genes on the map
- 111791908: peptidyl serine alpha-galactosyltransferase [K20781; EC 2.4.1.-]
- 111793597: peptidyl serine alpha-galactosyltransferase-like isoform X1 [K20781; EC 2.4.1.-]
- 111776738: hydroxyproline O-arabinosyltransferase 3-like isoform X1 [K20782; EC 2.4.2.58]
- 111805084: hydroxyproline O-arabinosyltransferase 3-like [K20782; EC 2.4.2.58]
- 111798528: hydroxyproline O-arabinosyltransferase 1-like [K20782; EC 2.4.2.58]
- 111799196: hydroxyproline O-arabinosyltransferase 3-like [K20782; EC 2.4.2.58]
- 111805796: hydroxyproline O-arabinosyltransferase 1-like [K20782; EC 2.4.2.58]
- 111787799: arabinosyltransferase RRA2-like [K20783; EC 2.4.2.-]
- 111797225: arabinosyltransferase RRA3-like [K20783; EC 2.4.2.-]
- 111811458: arabinosyltransferase RRA3-like [K20783; EC 2.4.2.-]
- 111789001: arabinosyltransferase XEG113-like [K20784; EC 2.4.2.-]
- 111797536: arabinosyltransferase XEG113-like [K20784; EC 2.4.2.-]
